# Protein modification > lipidation > Cys-linked S-acylation > group-A protein S-acyltransferase activities

Organism: Manihot esculenta
Source: MapMan bin assignment (MapMan store resource 540)

Protein modification > lipidation > Cys-linked S-acylation > group-A protein S-acyltransferase activities > protein S-acyltransferase (PAT1-9) (13):
LOC110617435 LOC110627382 LOC110622234 manes.02g206900 LOC110630675 LOC110621448 LOC110629186 LOC110609263 LOC110606625 manes.02g207200 LOC110622781 manes.11g080500 LOC110612989

Identifier: 18.3.3.1
Parent bin: Protein modification > lipidation > Cys-linked S-acylation
Child terms with annotated genes: Protein modification > lipidation > Cys-linked S-acylation > group-A protein S-acyltransferase activities > protein S-acyltransferase (PAT1-9) (13)
